Regulon: Traes_3DL_2C29058E6 targets (part 2 of 4)
Species: Triticum aestivum
Database: PlantRegMap

Genes with the motif in their promoter, continued:
Traes_1BL_91AE5E638, Traes_1BL_944B5E295, Traes_1BL_94FBC2CD5, Traes_1BL_95AF4DFBD1, Traes_1BL_9908E325A, Traes_1BL_9AFA4B870, Traes_1BL_9C4E21877, Traes_1BL_A080426D5, Traes_1BL_A151C620A, Traes_1BL_A691CB10B, Traes_1BL_A6E105DAC, Traes_1BL_AF69F4610, Traes_1BL_B138B0027, Traes_1BL_B1E731A3E, Traes_1BL_B312AA1F1, Traes_1BL_B5284E91A, Traes_1BL_B5F7B6842, Traes_1BL_B7E879E0B, Traes_1BL_B95F8C666, Traes_1BL_BB3B1F00F, Traes_1BL_BCA1AABF7, Traes_1BL_BF01E5F89, Traes_1BL_C0641E11A, Traes_1BL_C3935E6C9, Traes_1BL_C7C173DC4,
Traes_1BL_C8ED70412, Traes_1BL_C91BF07A5, Traes_1BL_CD8112E8F, Traes_1BL_D02A6084B, Traes_1BL_D17D2642E1, Traes_1BL_D2AEF1364, Traes_1BL_D78C6DAD3, Traes_1BL_D8276D3DB, Traes_1BL_DAB4F5AC0, Traes_1BL_DDA3C6366, Traes_1BL_E2E2ED3FE, Traes_1BL_E39CD252E, Traes_1BL_E4DAE6E41, Traes_1BL_E650CEB40, Traes_1BL_E6A53E6FA, Traes_1BL_E873494FF, Traes_1BL_E9106179C, Traes_1BL_E9A5CDC40, Traes_1BL_EC3D3628A, Traes_1BL_EC8F01C78, Traes_1BL_EF854041C, Traes_1BL_F0A1D1118, Traes_1BL_F123948F0, Traes_1BL_F45D2868D, Traes_1BL_F804674C1,
Traes_1BL_F857E565C, Traes_1BL_FCD240170, Traes_1BL_FD1AB0C10, Traes_1BL_FDA44EA3A, Traes_1BL_FDBBC5E8F, Traes_1BL_FE31E1CEB, Traes_1BS_0A4CE3B63, Traes_1BS_0C3658B87, Traes_1BS_0C8CB4F2B, Traes_1BS_0CEF1BE70, Traes_1BS_0EFA39696, Traes_1BS_12D5D1394, Traes_1BS_145AA406F, Traes_1BS_148233785, Traes_1BS_1BCCE78E0, Traes_1BS_1D082AB04, Traes_1BS_21C5730C3, Traes_1BS_2B0797203, Traes_1BS_2DA53A82B, Traes_1BS_2EE629420, Traes_1BS_3B3922571, Traes_1BS_3FADAD34F, Traes_1BS_40F6DB3E3, Traes_1BS_4AE36382E, Traes_1BS_4E11D205D,
Traes_1BS_5615CA520, Traes_1BS_56A4BE423, Traes_1BS_5842143F6, Traes_1BS_59C67B526, Traes_1BS_5A02E9580, Traes_1BS_5A23A63FA, Traes_1BS_61543B74A, Traes_1BS_630C755A0, Traes_1BS_65D4E6E35, Traes_1BS_6681FE545, Traes_1BS_6892566AE, Traes_1BS_68F77FAE7, Traes_1BS_6B5A4BA2F, Traes_1BS_6C09E2E24, Traes_1BS_7068F56E6, Traes_1BS_71696403D, Traes_1BS_71A5B4641, Traes_1BS_793DCE6AF, Traes_1BS_799584A3B, Traes_1BS_7B5D77B7A, Traes_1BS_7C281FB50, Traes_1BS_8347F580B, Traes_1BS_87065A97D, Traes_1BS_8D082EFCB, Traes_1BS_940FF4729,
Traes_1BS_947181DF9, Traes_1BS_9FFB9C3E0, Traes_1BS_A31C31E82, Traes_1BS_A999A190E, Traes_1BS_AB9B52C0E, Traes_1BS_AC2B8F2DA, Traes_1BS_AF5CD333E, Traes_1BS_B1B8D51BE, Traes_1BS_B28D52273, Traes_1BS_B2B5394E5, Traes_1BS_B69C128C2, Traes_1BS_B6D704FD0, Traes_1BS_B9339E98C, Traes_1BS_BA046E212, Traes_1BS_C26CCE0E9, Traes_1BS_C6050779F, Traes_1BS_C857FB4BD, Traes_1BS_C908081B8, Traes_1BS_CC6C7C336, Traes_1BS_CE4EFCECE, Traes_1BS_D4341A976, Traes_1BS_E38D62963, Traes_1BS_E736A9E6B, Traes_1BS_EEE51F4ED, Traes_1BS_F08576584,
Traes_1BS_F50019F2A, Traes_1BS_F8324C365, Traes_1DL_01B06EC1F, Traes_1DL_0342B44CD, Traes_1DL_054225459, Traes_1DL_0706A4E89, Traes_1DL_0A6E525A0, Traes_1DL_10F48EB60, Traes_1DL_12A3B9378, Traes_1DL_13978A38E, Traes_1DL_22FEEB7F1, Traes_1DL_236A8E072, Traes_1DL_24A211B63, Traes_1DL_279014AA4, Traes_1DL_2924CDAC1, Traes_1DL_2D6C9C1C6, Traes_1DL_2DD156BBF, Traes_1DL_2EED3E20A, Traes_1DL_3153881C6, Traes_1DL_38884C421, Traes_1DL_3D2D44A67, Traes_1DL_3D5F37912, Traes_1DL_3F271A59E, Traes_1DL_4B7506819, Traes_1DL_4D8CFB738,
Traes_1DL_4DD1C78CB, Traes_1DL_53C5D61FD, Traes_1DL_5477DD000, Traes_1DL_5B3CEB047, Traes_1DL_5C1D8768F, Traes_1DL_5DC4E9455, Traes_1DL_5DD349340, Traes_1DL_5F7868CCC, Traes_1DL_62141109C, Traes_1DL_663A1E00A, Traes_1DL_66CD6FE98, Traes_1DL_70CCAB0EF, Traes_1DL_73693578A, Traes_1DL_757719220, Traes_1DL_7717523DF, Traes_1DL_780AD681F, Traes_1DL_787518A47, Traes_1DL_8167D2940, Traes_1DL_8EECFC55E, Traes_1DL_907BC29D3, Traes_1DL_9100D4112, Traes_1DL_91B32D6DF, Traes_1DL_A0E21D8B9, Traes_1DL_A20157EC5, Traes_1DL_A52FA9300,
Traes_1DL_ADD527F26, Traes_1DL_B7AF8F4C5, Traes_1DL_B8C1B4D1B, Traes_1DL_BFD641AD9, Traes_1DL_C0206F6AB, Traes_1DL_CF795D310, Traes_1DL_D3AEF0EB6, Traes_1DL_D58198BB4, Traes_1DL_D6756C82A, Traes_1DL_D9D209B1A, Traes_1DL_DAE9F65BB, Traes_1DL_DE1E8074B, Traes_1DL_DE82DB410, Traes_1DL_DFB6E91FF, Traes_1DL_DFE1721E0, Traes_1DL_E0447D170, Traes_1DL_E73619FF6, Traes_1DL_E74A51BAE, Traes_1DL_EA23307C9, Traes_1DL_EB9F60DCB, Traes_1DL_F1728EAAB, Traes_1DL_F2F5C6DD5, Traes_1DL_F49D0E56A, Traes_1DL_FB6579D2E, Traes_1DL_FF2AD0619,
Traes_1DS_042E4ED4C, Traes_1DS_05BECEA65, Traes_1DS_123194D79, Traes_1DS_142AEBA11, Traes_1DS_148233785, Traes_1DS_170745093, Traes_1DS_18CC58683, Traes_1DS_1C8681426, Traes_1DS_21CA6101F, Traes_1DS_229E4DD1C, Traes_1DS_249123ED7, Traes_1DS_2637AA0D31, Traes_1DS_2A9C77EAF, Traes_1DS_2B4F536B1, Traes_1DS_344E5B51E, Traes_1DS_36EFBD2EE, Traes_1DS_378AAF047, Traes_1DS_3EDF0DB87, Traes_1DS_41CB7143F, Traes_1DS_4AEDF6F94, Traes_1DS_4DEA9079A, Traes_1DS_55E91A134, Traes_1DS_5615CA520, Traes_1DS_578ADDF80, Traes_1DS_5B1594E4C,
Traes_1DS_5F13D45E6, Traes_1DS_6C2231368, Traes_1DS_6C6FBF322, Traes_1DS_7093AD6C8, Traes_1DS_72C1066AD, Traes_1DS_7879DE1DD, Traes_1DS_7C137CD7D, Traes_1DS_7D5AC724D, Traes_1DS_808499B49, Traes_1DS_814A406C4, Traes_1DS_8221B4947, Traes_1DS_85E752207, Traes_1DS_88D49376E, Traes_1DS_8E47FF386, Traes_1DS_8F418C87C, Traes_1DS_92083D46A, Traes_1DS_9269DECDD, Traes_1DS_939CD799B, Traes_1DS_9A75013F1, Traes_1DS_A21FCBA3D, Traes_1DS_AE6EE28FE, Traes_1DS_B15F3A6D5, Traes_1DS_B75D2A1E3, Traes_1DS_BC52BD286, Traes_1DS_BC562BD53,
Traes_1DS_BF39DE1B4, Traes_1DS_BF3A4AF27, Traes_1DS_C36DCA03B, Traes_1DS_C3F67FDFB, Traes_1DS_CFAF16373, Traes_1DS_CFBBFD13B, Traes_1DS_D09D14048, Traes_1DS_D1434EA1A, Traes_1DS_DBD36E48D, Traes_1DS_DBD36E48D1, Traes_1DS_E50CDDF05, Traes_1DS_EB3B57A30, Traes_1DS_F34758166, Traes_1DS_F70AAB507, Traes_1DS_FA495B931, Traes_1DS_FEC6816EE, Traes_2AL_006D08E13, Traes_2AL_00D9CCFD2, Traes_2AL_01B85FEE0, Traes_2AL_0245ACA71, Traes_2AL_02DAA612A, Traes_2AL_054360BDD, Traes_2AL_0C4FF568B, Traes_2AL_0D7CE2FEC, Traes_2AL_0D81DFB10,
Traes_2AL_0E4F383F3, Traes_2AL_0EC4A0B2C, Traes_2AL_124BA5B9C, Traes_2AL_1368BE0AD, Traes_2AL_137C6A2C4, Traes_2AL_13A5B9506, Traes_2AL_148233785, Traes_2AL_17077ED84, Traes_2AL_180E4BAFE, Traes_2AL_18913037F, Traes_2AL_1D5B0D55C, Traes_2AL_1E3B3BC40, Traes_2AL_1FCFB40EB, Traes_2AL_20BC426B9, Traes_2AL_22F3A60B7, Traes_2AL_237F6E9CB, Traes_2AL_23BF15F48, Traes_2AL_24DD39CBA, Traes_2AL_2A39D7445, Traes_2AL_2B1E0D240, Traes_2AL_2BFC0F129, Traes_2AL_2C04B911A, Traes_2AL_2C3C87B49, Traes_2AL_2E608C14B, Traes_2AL_33A216236,
Traes_2AL_3C7815CD5, Traes_2AL_3DF8A508A, Traes_2AL_3F769FE10, Traes_2AL_3FB37A3E7, Traes_2AL_40C13C199, Traes_2AL_42A1CF1EC, Traes_2AL_436D234EE, Traes_2AL_43CCA70E9, Traes_2AL_468AF2E12, Traes_2AL_473ADF58A, Traes_2AL_48B239DD6, Traes_2AL_48CED2405, Traes_2AL_4A8473282, Traes_2AL_4AF706E62, Traes_2AL_4BD26CDF2, Traes_2AL_506D486EC, Traes_2AL_509C837CD, Traes_2AL_5243B50E7, Traes_2AL_54BA1A73C, Traes_2AL_573B04FF0, Traes_2AL_57DBE964F, Traes_2AL_5AE45E58E, Traes_2AL_5E24D615B, Traes_2AL_5E3355AFE, Traes_2AL_5F8B0F20C,
Traes_2AL_6033383E5, Traes_2AL_63BE91CB7, Traes_2AL_65586C538, Traes_2AL_67BDD0BB0, Traes_2AL_6949EAB31, Traes_2AL_6A59A31DB, Traes_2AL_6B9D969CE, Traes_2AL_6E1D2356A, Traes_2AL_6F3A92BF2, Traes_2AL_6FF679EF3, Traes_2AL_70833FB44, Traes_2AL_70F99D1C6, Traes_2AL_71A3E431D, Traes_2AL_748546422, Traes_2AL_756C6CEB8, Traes_2AL_756D69492, Traes_2AL_77480D26C, Traes_2AL_78577049D, Traes_2AL_79AFEB3FF, Traes_2AL_7B60C1980, Traes_2AL_7C09D214C, Traes_2AL_7CEF57402, Traes_2AL_7D40B49B7, Traes_2AL_7D719A322, Traes_2AL_805027C23,
Traes_2AL_83D0D0C3F, Traes_2AL_846F3B83D, Traes_2AL_849E6389A, Traes_2AL_868F6B795, Traes_2AL_8A23618BA, Traes_2AL_8CB04A12D, Traes_2AL_8D2AB9824, Traes_2AL_8DD8BB7C1, Traes_2AL_90AC53EFF, Traes_2AL_90DC433FE, Traes_2AL_92939B028, Traes_2AL_94042415D, Traes_2AL_9D35F6B8F, Traes_2AL_9E68ABA72, Traes_2AL_9EC3226F7, Traes_2AL_9F4901A76, Traes_2AL_9F72ABD71, Traes_2AL_A26170C43, Traes_2AL_A2907FCEB, Traes_2AL_A2CF88756, Traes_2AL_A63E7E7D1, Traes_2AL_AB86C1D1F, Traes_2AL_AC43CCA08, Traes_2AL_AEB11A672, Traes_2AL_B01D7795F,
Traes_2AL_B10494993, Traes_2AL_B3ED6BAE5, Traes_2AL_B4F8BF9CD, Traes_2AL_B9B21DB01, Traes_2AL_C1351E012, Traes_2AL_C4142BEE1, Traes_2AL_C5A1063C9, Traes_2AL_C5FC44B47, Traes_2AL_C76F4E089, Traes_2AL_CD41BAC42, Traes_2AL_CD70832D3, Traes_2AL_CE9A17991, Traes_2AL_D2DE47A2A, Traes_2AL_D4901FE23, Traes_2AL_D6018D047, Traes_2AL_D75D86B04, Traes_2AL_D984DA15E, Traes_2AL_DD969F0B01, Traes_2AL_E14DBCFFE, Traes_2AL_E2F8D46CE, Traes_2AL_E5B3B79F7, Traes_2AL_EBF9BF3E7, Traes_2AL_EE95E4780, Traes_2AL_EFCEB5BEA, Traes_2AL_F03EB2901,
Traes_2AL_F03EB29011, Traes_2AL_F03EB29012, Traes_2AL_F1843B0B9, Traes_2AL_F1D899FDB, Traes_2AL_F24D031AA, Traes_2AL_F27B50401, Traes_2AL_F672B12F0, Traes_2AL_F6EC1C212, Traes_2AL_F750A006F, Traes_2AL_F89A58EF2, Traes_2AL_F9841EC3C, Traes_2AL_FB639BC75, Traes_2AL_FBB87F773, Traes_2AL_FBEB6D7E5, Traes_2AL_FE877821E, Traes_2AL_FEC6F1D3E, Traes_2AS_09A2E7370, Traes_2AS_0AF5E6303, Traes_2AS_0FDD3769D, Traes_2AS_1171AE3E3, Traes_2AS_148233785, Traes_2AS_15ECF8D51, Traes_2AS_161086245, Traes_2AS_1610862451, Traes_2AS_1913BF8B3,
Traes_2AS_2028486B1, Traes_2AS_2069DF903, Traes_2AS_235EEA0AE, Traes_2AS_24B3B271E, Traes_2AS_2610FD515, Traes_2AS_278326293, Traes_2AS_2AAC00876, Traes_2AS_2BE360695, Traes_2AS_3055D5319, Traes_2AS_3161D54F8, Traes_2AS_32BC175FD, Traes_2AS_345E6006B, Traes_2AS_39C25C6B2, Traes_2AS_3A3263B21, Traes_2AS_3AFDFF73E, Traes_2AS_3D20692B8, Traes_2AS_3FC833539, Traes_2AS_4244EEBAF, Traes_2AS_486764CB8, Traes_2AS_51F61852C, Traes_2AS_534751FCA, Traes_2AS_5E2915F06, Traes_2AS_5F6B83EE7, Traes_2AS_5F9FFE3E6, Traes_2AS_6269D889E,
Traes_2AS_6345FCE27, Traes_2AS_65C67CC75, Traes_2AS_6A15EE669, Traes_2AS_6E0ABF54E, Traes_2AS_6EAA18F2C, Traes_2AS_6EAA248EE, Traes_2AS_7306CFE12, Traes_2AS_74CFDEF20, Traes_2AS_7922F879A, Traes_2AS_7941B9D9C, Traes_2AS_7C538BA0F, Traes_2AS_7EC007005, Traes_2AS_8228ECD84, Traes_2AS_82FF45D92, Traes_2AS_84673C57E, Traes_2AS_8480ABF18, Traes_2AS_8AA970F1F1, Traes_2AS_8D2E46FBE, Traes_2AS_91C95D545, Traes_2AS_92686E9DA, Traes_2AS_9327E6D2B, Traes_2AS_9D9DF9411, Traes_2AS_9DC904E50, Traes_2AS_9DF2DDECC, Traes_2AS_A46CFE188,
Traes_2AS_A4BAAEE05, Traes_2AS_A827453CD, Traes_2AS_A9F768C2B, Traes_2AS_AC17174B3, Traes_2AS_ACFF3CB9F, Traes_2AS_B421BB2AE, Traes_2AS_B5CB0D677, Traes_2AS_BD1970140, Traes_2AS_BDA6E4F93, Traes_2AS_C1C280E3E, Traes_2AS_C4D4763D6, Traes_2AS_C4FD8E351, Traes_2AS_CC27D1C41, Traes_2AS_D021605A2, Traes_2AS_D23AA7200, Traes_2AS_D3CF7257B, Traes_2AS_D5D5BE92E, Traes_2AS_DE0A69F86, Traes_2AS_E1BC5FF2C, Traes_2AS_E42E5E95E, Traes_2AS_E5BEE3F4A, Traes_2AS_E6EB3AD7D, Traes_2AS_E833C5A3C, Traes_2AS_E899EC1A7, Traes_2AS_F05C69BE0,
Traes_2AS_F2301C3B7, Traes_2AS_F25B2DA46, Traes_2AS_F30FF7FA9, Traes_2AS_F448BF1E0, Traes_2AS_FBE27F6F3, Traes_2BL_00211A25E, Traes_2BL_0118B58B3, Traes_2BL_01653F335, Traes_2BL_02E18EAFA, Traes_2BL_05D7B567B, Traes_2BL_088F3C674, Traes_2BL_08B2723A8, Traes_2BL_0978E2D14, Traes_2BL_0B5171DAD, Traes_2BL_0B592F58E, Traes_2BL_0B80B3876, Traes_2BL_0C45635DD1, Traes_2BL_0FAEF0945, Traes_2BL_0FD889840, Traes_2BL_148233785, Traes_2BL_1541745A0, Traes_2BL_171EEFBBB, Traes_2BL_182A8D17E, Traes_2BL_19B3E60AA, Traes_2BL_1B972CFFE,
Traes_2BL_1D1B17193, Traes_2BL_1D4409288, Traes_2BL_1DC20A48B, Traes_2BL_1F5DBD5D5, Traes_2BL_1F7F167FE, Traes_2BL_1FE4436E9, Traes_2BL_21D04410F, Traes_2BL_2342F49C4, Traes_2BL_253BA6454, Traes_2BL_274902773, Traes_2BL_2B7BDD027, Traes_2BL_2DA79D8BD, Traes_2BL_31771AEBB, Traes_2BL_343205C01, Traes_2BL_357EBFAF9, Traes_2BL_368051B83, Traes_2BL_3776CCF9A, Traes_2BL_394473144, Traes_2BL_3C24458BC, Traes_2BL_3C3824787, Traes_2BL_3CC2778DE, Traes_2BL_3ECDD8935, Traes_2BL_4009D91881, Traes_2BL_42169B3EE, Traes_2BL_42169B3EE1,
Traes_2BL_422A30419, Traes_2BL_423596D53, Traes_2BL_426706DE0, Traes_2BL_429364671, Traes_2BL_44184B4ED, Traes_2BL_453EDDB30, Traes_2BL_45604F6DA, Traes_2BL_457D69678, Traes_2BL_45BE2E2BF, Traes_2BL_4636093FB, Traes_2BL_473FE4506, Traes_2BL_4CAF2C184, Traes_2BL_4DD0E6E3D, Traes_2BL_4E0157603, Traes_2BL_4E596299C, Traes_2BL_50193E267, Traes_2BL_51C91CAC8, Traes_2BL_520CC4677, Traes_2BL_5656DEDE9, Traes_2BL_593E1CCC2, Traes_2BL_5CE2B0A2D, Traes_2BL_5DC21F3CD, Traes_2BL_638E108B8, Traes_2BL_64884BE951, Traes_2BL_666C4AF9E,
Traes_2BL_68B0A4F72, Traes_2BL_68DFAC8E6, Traes_2BL_68ED44C7A, Traes_2BL_6A97D0493, Traes_2BL_6BEF58417, Traes_2BL_6D568EAF1, Traes_2BL_6F1F35FF1, Traes_2BL_6FFD5A5E0, Traes_2BL_70A2B7D4D, Traes_2BL_740D59BE4, Traes_2BL_77BAE4BD0, Traes_2BL_78C496B63, Traes_2BL_7B887348E, Traes_2BL_7BE6FCE7D, Traes_2BL_7C6E23A64, Traes_2BL_7D6CA68B8, Traes_2BL_7EEB04C4B, Traes_2BL_8154C9DFE, Traes_2BL_8154C9DFE1, Traes_2BL_8154C9DFE2, Traes_2BL_81A8BEF6B, Traes_2BL_83409F316, Traes_2BL_8514F10AE, Traes_2BL_859881F87, Traes_2BL_868458B83,
Traes_2BL_86DB8964C, Traes_2BL_879DA70AE, Traes_2BL_897294DD5, Traes_2BL_8A9C739DA, Traes_2BL_8ABEDF0A6, Traes_2BL_8D58CFF161, Traes_2BL_8DEC0EFBF, Traes_2BL_8FF6FF942, Traes_2BL_915C60B6E, Traes_2BL_928000A2B, Traes_2BL_94A7E8DF41, Traes_2BL_94A7E8DF43, Traes_2BL_964FC881C, Traes_2BL_96781E1E3, Traes_2BL_9CD6E043A, Traes_2BL_9CF509F8E, Traes_2BL_9DF3911C4, Traes_2BL_9E115B19F, Traes_2BL_A10C65FC7, Traes_2BL_A15EAEBA6, Traes_2BL_A2B17613C, Traes_2BL_A3CF87FBF, Traes_2BL_A59C00F48, Traes_2BL_A73179F08, Traes_2BL_A77ABD51C,
Traes_2BL_A84FDB937, Traes_2BL_AC52ABC01, Traes_2BL_AE15E0609, Traes_2BL_AEEA273E2, Traes_2BL_B12F063B8, Traes_2BL_B194FF93B, Traes_2BL_B2279E4B1, Traes_2BL_B347A3B82, Traes_2BL_B489E2801, Traes_2BL_B53A9ED3B, Traes_2BL_B62BD132E, Traes_2BL_B82A90542, Traes_2BL_BA5856707, Traes_2BL_BA58567071, Traes_2BL_BE05F3E19, Traes_2BL_BF242FF5C, Traes_2BL_BFD7A44F3, Traes_2BL_C114F0A2F, Traes_2BL_C19B52FE1, Traes_2BL_C2539898E, Traes_2BL_C3A63C72F1, Traes_2BL_C467B516F, Traes_2BL_C6A0AF0E7, Traes_2BL_C89CDC97C, Traes_2BL_C908AF039,
Traes_2BL_CA5412466, Traes_2BL_CA7D819C8, Traes_2BL_CB21EA66C, Traes_2BL_CC54C9B01, Traes_2BL_CC85D3052, Traes_2BL_CE1689511, Traes_2BL_D0B3B12B1, Traes_2BL_D0D6F6846, Traes_2BL_D196B70D8, Traes_2BL_D26B1E5DD, Traes_2BL_D739E7489, Traes_2BL_D7E37D22E, Traes_2BL_D94DC9302, Traes_2BL_DA42D6BA6, Traes_2BL_DD67733A5, Traes_2BL_DEFCD4BDC, Traes_2BL_E1123F57B, Traes_2BL_E25CAC0B3, Traes_2BL_E366A5226, Traes_2BL_E58521BDF, Traes_2BL_E592F41F5, Traes_2BL_E7871AFBA, Traes_2BL_E81D59487, Traes_2BL_E84D05DF7, Traes_2BL_E8A65526C,
Traes_2BL_EB3642842, Traes_2BL_EBDF3725F, Traes_2BL_EC0FF1ACA, Traes_2BL_EE25FF117, Traes_2BL_EED456A17, Traes_2BL_F4302657F, Traes_2BL_F4B77B28B, Traes_2BL_FA0DB2E1A, Traes_2BL_FA3B8F0E5, Traes_2BL_FB0E92C6D, Traes_2BL_FD3F9F600, Traes_2BL_FD6FA4C54, Traes_2BL_FDFA55060, Traes_2BS_011B0377F, Traes_2BS_023A3B1E5, Traes_2BS_03909B330, Traes_2BS_03CDC4306, Traes_2BS_0A4A8DCE7, Traes_2BS_0A70626F3, Traes_2BS_0B66611A1, Traes_2BS_10A8CAB27, Traes_2BS_148233785, Traes_2BS_17CB8852C, Traes_2BS_259A3D91A, Traes_2BS_262434B09,
Traes_2BS_2B879B58D, Traes_2BS_2BD741907, Traes_2BS_31E6B797B, Traes_2BS_33A33F756, Traes_2BS_39B5E522E, Traes_2BS_3BE74AB33, Traes_2BS_3CA0FC03E, Traes_2BS_3DB1096E3, Traes_2BS_3DB800E5C, Traes_2BS_46E82E60F, Traes_2BS_494F02775, Traes_2BS_4E1BDD4BD, Traes_2BS_4E1BDD4BD1, Traes_2BS_4E1BDD4BD2, Traes_2BS_580BA5EE4, Traes_2BS_59F7C51E9, Traes_2BS_5A45D68C2, Traes_2BS_5E8AC26AF, Traes_2BS_609306F04, Traes_2BS_60C0D62EE1, Traes_2BS_6252055D2, Traes_2BS_67A23D762, Traes_2BS_6A7A2DE84, Traes_2BS_6AF2B850E, Traes_2BS_6B65E346A,
Traes_2BS_6F7623475, Traes_2BS_7056AA1D7, Traes_2BS_712FD3B26, Traes_2BS_72E025BAE, Traes_2BS_72EB73481, Traes_2BS_7727D5F59, Traes_2BS_7A04BF5D5, Traes_2BS_7AA966466, Traes_2BS_7AEB138EB, Traes_2BS_7FC94DB4A, Traes_2BS_81A25E0A5, Traes_2BS_84F813947, Traes_2BS_8AD20BCE3, Traes_2BS_8C725FE27, Traes_2BS_8FD247093, Traes_2BS_900C81EC8, Traes_2BS_93BDEB8D3, Traes_2BS_96BDA5D90, Traes_2BS_97187849B, Traes_2BS_9AA576EB4, Traes_2BS_9BC0AED8F, Traes_2BS_9C5E6C127, Traes_2BS_A0851924B, Traes_2BS_A2F739017, Traes_2BS_A9A70E32B,
Traes_2BS_ACA52BC08, Traes_2BS_ADCE4921E, Traes_2BS_AE86D3C0A, Traes_2BS_B050B760C, Traes_2BS_B925DA8BE, Traes_2BS_BA8EF7B02, Traes_2BS_BD56E0E91, Traes_2BS_BE7D83F34, Traes_2BS_C25579F57, Traes_2BS_C31DC4A47, Traes_2BS_C396FB9F0, Traes_2BS_C6A61B8E3, Traes_2BS_C6DD1091B, Traes_2BS_CB7949E42, Traes_2BS_CDEDC96DB, Traes_2BS_D04573493, Traes_2BS_D099B83C0, Traes_2BS_D10152F26, Traes_2BS_D26800667, Traes_2BS_D5CBDB1E8, Traes_2BS_DCE964DEC, Traes_2BS_E09A9ED93, Traes_2BS_E60429F0A, Traes_2BS_EAB2C09D0, Traes_2BS_EF12AFEA2,
Traes_2BS_EF2423BCF, Traes_2BS_F22F02195, Traes_2BS_F7C035436, Traes_2BS_F8222A333, Traes_2BS_FE00DFD86, Traes_2DL_006976EC3, Traes_2DL_038DEB504, Traes_2DL_03E388B44, Traes_2DL_044186A26, Traes_2DL_04A52849C, Traes_2DL_09A84CB09, Traes_2DL_09AE5E1D5, Traes_2DL_0B1CFE3C1, Traes_2DL_0BCB26B5D, Traes_2DL_1074BF139, Traes_2DL_117B05104, Traes_2DL_1548F6360, Traes_2DL_165FAA236, Traes_2DL_1751C5EF1, Traes_2DL_179570792, Traes_2DL_17CD1CEB6, Traes_2DL_1996E1D42, Traes_2DL_1CB540BCC, Traes_2DL_1D7E8F1E91, Traes_2DL_24E852A6E,
Traes_2DL_2604BC271, Traes_2DL_284F5F2E4, Traes_2DL_29455FE17, Traes_2DL_2BC61A322, Traes_2DL_2FAB69E18, Traes_2DL_30A76D312, Traes_2DL_33EC63801, Traes_2DL_34B333668, Traes_2DL_37A6AC027, Traes_2DL_3917F39DB, Traes_2DL_397ECC8E4, Traes_2DL_3C9129432, Traes_2DL_3CC4C5E2F, Traes_2DL_44552FCF2, Traes_2DL_47E007976, Traes_2DL_47E335BA6, Traes_2DL_4AB8D3EE91, Traes_2DL_4BFEFD1AB, Traes_2DL_4F7AA077F, Traes_2DL_5542C555B, Traes_2DL_592803C28, Traes_2DL_59E09E629, Traes_2DL_5B2C0DF1C, Traes_2DL_5F2DC4CF8, Traes_2DL_61C443C56,
Traes_2DL_64D191C24, Traes_2DL_68050749F, Traes_2DL_6DEFD6D64, Traes_2DL_6E75354B9, Traes_2DL_7781801BE, Traes_2DL_798BF4B20, Traes_2DL_79CAEA964, Traes_2DL_7DFB74CDE, Traes_2DL_8083CE077, Traes_2DL_80BB9F72E, Traes_2DL_8434C0251, Traes_2DL_85AFEAF70, Traes_2DL_868347615, Traes_2DL_87F841124, Traes_2DL_8D1ED2A38, Traes_2DL_904D438E4, Traes_2DL_92A656D6C, Traes_2DL_941FF6B47, Traes_2DL_95721ADDA, Traes_2DL_95F0950F4, Traes_2DL_9618FA85A, Traes_2DL_96CDCFCC2, Traes_2DL_9A5C1871B, Traes_2DL_9A67DCEEE, Traes_2DL_9C06795A2,
Traes_2DL_9C57022E5, Traes_2DL_9F24A54AF, Traes_2DL_A524BB0D4, Traes_2DL_A77212060, Traes_2DL_AD616CD82, Traes_2DL_B32203C91, Traes_2DL_B483522CE, Traes_2DL_BBDB5A132, Traes_2DL_BE619657B, Traes_2DL_BEFA5F419, Traes_2DL_C4085D401, Traes_2DL_C6A37F731, Traes_2DL_C8E954F6F, Traes_2DL_CE36CA250, Traes_2DL_D02E6E48B, Traes_2DL_D2BCDEE2B1, Traes_2DL_D3CB992DB, Traes_2DL_D6AE31D67, Traes_2DL_D829A28B7, Traes_2DL_DDF30FAEF, Traes_2DL_E0AFBE0C7, Traes_2DL_E10FBC488, Traes_2DL_E301FB6B9, Traes_2DL_E49CE0B23, Traes_2DL_E5188AACC,
Traes_2DL_ED34C6544, Traes_2DL_EE27C8409, Traes_2DL_F2F7C43CE, Traes_2DL_F48387F4E, Traes_2DL_FC9E2C07B, Traes_2DL_FE21F7F7C, Traes_2DS_01082F3EE, Traes_2DS_060E6A525, Traes_2DS_06F5DA9AD, Traes_2DS_0791E6C67, Traes_2DS_0C506F769, Traes_2DS_1125D8A30, Traes_2DS_11ADF414D, Traes_2DS_148233785, Traes_2DS_16336AFE0, Traes_2DS_169409753, Traes_2DS_19C995316, Traes_2DS_1CB2B9B9E, Traes_2DS_20197E087, Traes_2DS_20AA18350, Traes_2DS_20F748657, Traes_2DS_2D441007A, Traes_2DS_31D0B7129, Traes_2DS_340971479, Traes_2DS_36F3DFA59,
Traes_2DS_3A2D5B67D, Traes_2DS_3AB99E493, Traes_2DS_3AC11B9D8, Traes_2DS_3CDD93B58, Traes_2DS_3CDD93B581, Traes_2DS_3ECC24FD3, Traes_2DS_3ED3F7AC2, Traes_2DS_46EA07BE3, Traes_2DS_48BB47A2F, Traes_2DS_4CB78D5D3, Traes_2DS_4D393CDD0, Traes_2DS_4D58645CF, Traes_2DS_53A082B2C, Traes_2DS_5BAF9F26D, Traes_2DS_5C64D0A42, Traes_2DS_5D0D6CE9A, Traes_2DS_5DD589A3D, Traes_2DS_60A46FC3B, Traes_2DS_6384C3FE1, Traes_2DS_6789FA5E7, Traes_2DS_6BA6FE981, Traes_2DS_6BF2E65C2, Traes_2DS_6BFAA38F7, Traes_2DS_6E24A6653, Traes_2DS_741108CD3,
Traes_2DS_78FE8AA4D, Traes_2DS_7F2C9D066, Traes_2DS_7F76D9702, Traes_2DS_82DA4DF43, Traes_2DS_85F9EE1A8, Traes_2DS_867D0797A, Traes_2DS_86A36878C, Traes_2DS_876A2AD3C, Traes_2DS_8917CF955, Traes_2DS_8A22C4AE7, Traes_2DS_8BFC08DB2, Traes_2DS_8C092FE0A, Traes_2DS_8E9FA73CB, Traes_2DS_940443F8E, Traes_2DS_9CFE43D77, Traes_2DS_9E12D5305, Traes_2DS_A75844505, Traes_2DS_AC74FD61A, Traes_2DS_B898D36BE, Traes_2DS_C5644B902, Traes_2DS_C5644B9021, Traes_2DS_C5AC69D0C, Traes_2DS_C67148428, Traes_2DS_CC0A98FBC, Traes_2DS_CC7C4DF70,
Traes_2DS_D264DB414, Traes_2DS_D59FBC885, Traes_2DS_D7D7734FF, Traes_2DS_E55706894, Traes_2DS_E627C4F49, Traes_2DS_E6EDAED7B, Traes_2DS_EA7FDE93B, Traes_2DS_EBDE1B880, Traes_2DS_EE3839C45, Traes_2DS_F100D8868, Traes_2DS_F22045BB0, Traes_2DS_F3B9AEBCA, Traes_2DS_F5E8AAB2D, Traes_2DS_F632F903F, Traes_2DS_F95FA8BE9, Traes_2DS_F9A469945, Traes_2DS_F9FDF987E, Traes_2DS_FBA6F9A84, Traes_3AL_018D4C27C, Traes_3AL_03CD20415, Traes_3AL_0513586BE, Traes_3AL_06889C77D, Traes_3AL_148233785, Traes_3AL_15DB370B8, Traes_3AL_16B2699CD,
Traes_3AL_1FE57A72C, Traes_3AL_20F9C9C31, Traes_3AL_21FD8DEF8, Traes_3AL_23D8F56A8, Traes_3AL_279CB9DEC, Traes_3AL_286E85035, Traes_3AL_2A2EDCD51, Traes_3AL_2CFA19ED6, Traes_3AL_30903D480, Traes_3AL_317408792, Traes_3AL_33B33B5F9, Traes_3AL_341DE01F8, Traes_3AL_34865D5E1, Traes_3AL_35CA14632, Traes_3AL_3994AF842, Traes_3AL_3A0C062BD, Traes_3AL_42ABBCE9D, Traes_3AL_463EC3BEB, Traes_3AL_48A1E60D0, Traes_3AL_4C6B57484, Traes_3AL_509408B05, Traes_3AL_51A3FE432, Traes_3AL_5631EB300, Traes_3AL_5970415A4, Traes_3AL_5A3AFA034,
Traes_3AL_5EBB7439B, Traes_3AL_6266F767D, Traes_3AL_64B480A7A, Traes_3AL_66E3B2DBE, Traes_3AL_693D137CA1, Traes_3AL_743458C76, Traes_3AL_751255FBD, Traes_3AL_75A4AA3BE, Traes_3AL_7741152E8, Traes_3AL_7B579CC12, Traes_3AL_7C8EF9125, Traes_3AL_822D81F1A, Traes_3AL_897D08BDF, Traes_3AL_8A0022784, Traes_3AL_8AB440084, Traes_3AL_8D910EE32, Traes_3AL_9330FC511, Traes_3AL_9777A3963, Traes_3AL_9A65DEED7, Traes_3AL_9ADFB3DEA, Traes_3AL_9E1DC3D43, Traes_3AL_9E68758C4, Traes_3AL_A202E34F6, Traes_3AL_A25408145, Traes_3AL_A4DE5248D,
Traes_3AL_A60955C82, Traes_3AL_AF863C171, Traes_3AL_AFBF27642, Traes_3AL_B3B28AC13, Traes_3AL_B564C0BE6, Traes_3AL_B794B0488, Traes_3AL_BAAD1325D, Traes_3AL_C66032BD9, Traes_3AL_C85B529F6, Traes_3AL_D098A5241, Traes_3AL_D14408618, Traes_3AL_D5BD43788, Traes_3AL_D5D0BF14D, Traes_3AL_D6ADA4D15, Traes_3AL_D805561BF, Traes_3AL_DDD7627D7, Traes_3AL_DE3E266B7, Traes_3AL_E035F4C98, Traes_3AL_E3BF20F0D, Traes_3AL_E5A0BF9FC1, Traes_3AL_E8A5CAA94, Traes_3AL_EDE2F13E1, Traes_3AL_F42853DA5, Traes_3AS_04BA4927F, Traes_3AS_08B918CFD,
Traes_3AS_09B4BABF2, Traes_3AS_0A5EBDE8B, Traes_3AS_0B3BDA7B1, Traes_3AS_0EA847466, Traes_3AS_0EEF29559, Traes_3AS_148233785, Traes_3AS_148D8CC36, Traes_3AS_1669C55DA, Traes_3AS_1B9CD4863, Traes_3AS_211D440E2, Traes_3AS_2194F52B1, Traes_3AS_22DCCA460, Traes_3AS_2A38006D4, Traes_3AS_2F3F7EE70, Traes_3AS_30189951A, Traes_3AS_47F5392A3, Traes_3AS_4ACD4BB1E, Traes_3AS_5A6DECD2B, Traes_3AS_656018D6F, Traes_3AS_6850784D1, Traes_3AS_6E9FF3FBC, Traes_3AS_6F7F83BBE, Traes_3AS_73E3AE2ED, Traes_3AS_7C8563F80, Traes_3AS_7DC19AA16,
Traes_3AS_7F4B8CE37, Traes_3AS_84C1AD7F2, Traes_3AS_8D918BD80, Traes_3AS_91DA3F467, Traes_3AS_9474A8C67, Traes_3AS_9594B1341, Traes_3AS_97F6DDED0, Traes_3AS_9B2253C2A, Traes_3AS_A2CECBF17, Traes_3AS_AA24D4461, Traes_3AS_AC1FF5A12, Traes_3AS_B6D33E1BE, Traes_3AS_B93C52905, Traes_3AS_BA74468D1, Traes_3AS_BAEC1778D, Traes_3AS_D01B55AA4, Traes_3AS_D0FEE8A72, Traes_3AS_D1D1A1994, Traes_3AS_D2C285A5E, Traes_3AS_D3265D72B, Traes_3AS_D56D9FC20, Traes_3AS_D642DE40E, Traes_3AS_DC2160B13, Traes_3AS_E65C48107, Traes_3AS_E69C6B535
